One subsystem of EMBL GEMs Tatumella saanichensis NML 06 3099, a genome-scale metabolic model of Tatumella saanichensis NML 06 3099: 7 reactions and 4 genes.
The model file names no subsystems; reactions are grouped by the subsystem or pathway that their identifiers have in BiGG, VMH, KEGG or MetaCyc, so a group may be only a fragment of its pathway.

reaction | equation | compartment | EC | gene rule | PMID
4-(2-Aminoethyl)-1,2-benzenediol:oxygen oxidoreductase(deaminating)(flavin-containing) | Dopamine + H2O + O2 -> 3,4-Dihydroxyphenylacetaldehyde + Hydrogen peroxide + Ammonium | periplasm | 1.4.99.4 | - | -
Allantoinase | Allantoin + H2O -> Allantoate + H+ | cytosol | 3.5.2.5 | WP_029686871.1 or WP_029687191.1 | -
Nitric oxide dioxygenase | NADH + 2 Nitric oxide + 2 O2 -> H+ + NAD+ + 2 Nitrate | cytosol | 1.14.12.17 | WP_029687085.1 | -
Nitric oxide dioxygenase | NADPH + 2 Nitric oxide + 2 O2 -> H+ + NADP+ + 2 Nitrate | cytosol | 1.14.12.17 | WP_029687085.1 | -
Phenethylamine oxidase | H2O + O2 + Phenethylamine -> Hydrogen peroxide + Ammonium + Phenylacetaldehyde | periplasm | 1.4.3.6 | - | -
Tyramine:oxygen oxidoreductase(deaminating)(flavin-containing) (periplasm) | H2O + O2 + Tyramine -> 4-Hydroxyphenylacetaldehyde + Hydrogen peroxide + Ammonium | periplasm | 1.4.99.4 | - | -
Ureidoglycolate hydrolase | 2 H+ + H2O + (-)-Ureidoglycolate -> CO2 + Glyoxylate + 2 Ammonium | cytosol | 3.5.3.19 | WP_029687181.1 | -

Genes: WP_029686871.1, WP_029687191.1, WP_029687085.1, WP_029687181.1

Subsystem: Nitrogen metabolism